Coenzyme F0 biosynthesis in Streptomyces kasugaensis

Class: Cofactor biosynthesis. Proteins placed by automatic annotation (unreviewed entries).

Member: 5-amino-6-(D-ribitylamino)uracil--L-tyrosine 4-hydroxyphenyl transferase (EC 2.5.1.147); 7,8-didemethyl-8-hydroxy-5-deazariboflavin synthase (EC 4.3.1.32). Genes: EYS09_07745 (A0A4Q9HY31)
  5-amino-6-(D-ribitylamino)uracil + L-tyrosine + S-adenosyl-L-methionine = 5-amino-5-(4-hydroxybenzyl)-6-(D-ribitylimino)-5,6-dihydrouracil + 2-iminoacetate + 5'-deoxyadenosine + L-methionine + H(+) [RHEA:55200]
  5-amino-5-(4-hydroxybenzyl)-6-(D-ribitylimino)-5,6-dihydrouracil + S-adenosyl-L-methionine = 7,8-didemethyl-8-hydroxy-5-deazariboflavin + 5'-deoxyadenosine + L-methionine + NH4(+) + H(+) [RHEA:55204]
